Inositol phosphate metabolism in Varibaculum cambriense DNF00696
Subsystem of AGORA2 Varibaculum cambriense DNF00696, a genome-scale metabolic model of Varibaculum cambriense DNF00696, version 2.01. It holds 10 reactions and 12 genes.

1. Myo-Inositol 1-Phosphatase (MI1PP), EC 3.1.3.25
   Water + 1D-myo-inositol 1-phosphate(2-) => myo-inositol + hydrogenphosphate  (cytosol)
   Genes: Varibaculum_cambriense_DNF00696__.RAST.CDS.1089 or Varibaculum_cambriense_DNF00696__.RAST.CDS.264

2. inositol 2 dehydrogenase (INS2D), EC 1.1.1.18
   myo-inositol + Nicotinamide adenine dinucleotide => 2-Inosose + proton + Nicotinamide adenine dinucleotide - reduced  (cytosol)
   Genes: Varibaculum_cambriense_DNF00696__.RAST.CDS.1768 or Varibaculum_cambriense_DNF00696__.RAST.CDS.1613 or Varibaculum_cambriense_DNF00696__.RAST.CDS.1616 or Varibaculum_cambriense_DNF00696__.RAST.CDS.893

3. 2-Inosose dehydratase (2INSD), EC 4.2.1.44
   2-Inosose => D-2,3-Diketo 4-deoxy-epi-inositol + Water  (cytosol)
   Genes: Varibaculum_cambriense_DNF00696__.RAST.CDS.1617 or Varibaculum_cambriense_DNF00696__.RAST.CDS.1769

4. D-2,3-Diketo 4-deoxy-epi-inositol dehydratase (DKDID), EC 3.7.1
   D-2,3-Diketo 4-deoxy-epi-inositol + Water => 2-deoxy-5-keto-D-gluconic acid + proton  (cytosol)
   Genes: Varibaculum_cambriense_DNF00696__.RAST.CDS.1639

5. 5-deoxy-glucuronate isomerase (EC 5.3.1.-) (5DGCLURI), EC 5.3.1.30
   5-Deoxy glucuronic acid <=> 2-deoxy-5-keto-D-gluconic acid  (cytosol)
   Genes: Varibaculum_cambriense_DNF00696__.RAST.CDS.1640

6. 2-Deoxy-5-Keto-D-gluconate kinase (D5KGK), EC 2.7.1.92
   ATP + 2-deoxy-5-keto-D-gluconic acid => ADP + 6-phosphonato-5-dehydro-2-deoxy-D-gluconate(3-) + proton  (cytosol)
   Genes: Varibaculum_cambriense_DNF00696__.RAST.CDS.1640 and Varibaculum_cambriense_DNF00696__.RAST.CDS.1642

7. 2-Deoxy-5-keto-D-gluconate 6-phosphate aldolase (D5KGPA), EC 4.1.2.29
   6-phosphonato-5-dehydro-2-deoxy-D-gluconate(3-) => Dihydroxyacetone phosphate + 3-oxopropanoate  (cytosol)
   Genes: Varibaculum_cambriense_DNF00696__.RAST.CDS.1641

8. D-2,3-Dikety 4-deoxy-epi-inisitol dehydratase (DKDID2), EC 3.7.1.22
   D-2,3-Diketo 4-deoxy-epi-inositol + Water => 5-Deoxy glucuronic acid + proton  (cytosol)
   Genes: Varibaculum_cambriense_DNF00696__.RAST.CDS.1639

9. Myo-Inositol 3-Phosphatase (MI3PP), EC 3.1.3.25
   Water + 1D-myo-inositol 3-phosphate(2-) => myo-inositol + hydrogenphosphate  (cytosol)
   Genes: Varibaculum_cambriense_DNF00696__.RAST.CDS.1089 or Varibaculum_cambriense_DNF00696__.RAST.CDS.264

10. Myo-Inositol 4-Phosphatase (MI4PP), EC 3.1.3.25
   Water + 1D-myo-inositol 4-phosphate(2-) => myo-inositol + hydrogenphosphate  (cytosol)
   Genes: Varibaculum_cambriense_DNF00696__.RAST.CDS.264 or Varibaculum_cambriense_DNF00696__.RAST.CDS.1089

Genes: Varibaculum_cambriense_DNF00696__.RAST.CDS.1617, Varibaculum_cambriense_DNF00696__.RAST.CDS.1769, Varibaculum_cambriense_DNF00696__.RAST.CDS.1640, Varibaculum_cambriense_DNF00696__.RAST.CDS.1642, Varibaculum_cambriense_DNF00696__.RAST.CDS.1641, Varibaculum_cambriense_DNF00696__.RAST.CDS.1639, Varibaculum_cambriense_DNF00696__.RAST.CDS.1768, Varibaculum_cambriense_DNF00696__.RAST.CDS.1613, Varibaculum_cambriense_DNF00696__.RAST.CDS.1616, Varibaculum_cambriense_DNF00696__.RAST.CDS.893, Varibaculum_cambriense_DNF00696__.RAST.CDS.1089, Varibaculum_cambriense_DNF00696__.RAST.CDS.264